Coenzyme metabolism > iron-sulfur cluster assembly machinery > cytosolic CIA system > assembly phase > electron donor complex
Spirodela polyrhiza, MapMan bin assignment (MapMan store resource 545)

Identifier: 7.11.3.1.1
Parent bin: Coenzyme metabolism > iron-sulfur cluster assembly machinery > cytosolic CIA system > assembly phase
Child terms with annotated genes: Coenzyme metabolism > iron-sulfur cluster assembly machinery > cytosolic CIA system > assembly phase > electron donor complex > component DRE2 (1); Coenzyme metabolism > iron-sulfur cluster assembly machinery > cytosolic CIA system > assembly phase > electron donor complex > component TAH18 (1)

Coenzyme metabolism > iron-sulfur cluster assembly machinery > cytosolic CIA system > assembly phase > electron donor complex > component DRE2 (1):
- spipo11g0049500

Coenzyme metabolism > iron-sulfur cluster assembly machinery > cytosolic CIA system > assembly phase > electron donor complex > component TAH18 (1):
- spipo15g0029900
